# Glutathione metabolism - Bradyrhizobium zaerense LLZ17
KEGG pathway bral00480
Organism: Bradyrhizobium zaerense LLZ17
Genes are placed on KEGG's reference pathway by orthology. The organism may not use every step.
Only part of this genome's gene assignments is listed here.
Class: Metabolism > Metabolism of other amino acids

Reactions:
gamma-L-Glutamyl-L-cysteine => Glutathione. ATP + gamma-L-Glutamyl-L-cysteine + Glycine <=> ADP + Orthophosphate + Glutathione (R00497, EC 6.3.2.3). Catalysed by glutathione synthase: gshB (AB8Z38_23705).
NADPH + Glutathione disulfide => NADP+ + Glutathione. 2 Glutathione + NADP+ <=> Glutathione disulfide + NADPH + H+ (R00115, EC 1.8.1.7). Catalysed by glutathione reductase (NADPH): gor (AB8Z38_10070).
NADP+ => NADPH. 6-Phospho-D-gluconate + NADP+ <=> D-Ribulose 5-phosphate + CO2 + NADPH + H+ (R01528, EC 1.1.1.44). Catalysed by 6-phosphogluconate dehydrogenase: gnd (AB8Z38_32165).
